Tetrahydrofolate interconversion in Mesorhizobium waimense

Class: One-carbon metabolism. Proteins placed by automatic annotation (unreviewed entries).

Member: glycine hydroxymethyltransferase (EC 2.1.2.1); D-alanine 2-hydroxymethyltransferase (EC 2.1.2.7). Genes: glyA (D3227_30985, A0A3A5KGC8), glyA (D3227_19260, A0A3A5KN56)
  (6R)-5,10-methylene-5,6,7,8-tetrahydrofolate + glycine + H2O = (6S)-5,6,7,8-tetrahydrofolate + L-serine [RHEA:15481]
  (6R)-5,10-methylene-5,6,7,8-tetrahydrofolate + D-alanine + H2O = 2-methylserine + (6S)-5,6,7,8-tetrahydrofolate [RHEA:10064]
Member: methylenetetrahydrofolate reductase (NADH) (EC 1.5.1.54); methylenetetrahydrofolate reductase [NAD(P)H] (EC 1.5.1.20). Genes: metF (D3227_03340, A0A3A5L6H9), D3227_04580 (A0A3A5L8X8)
  (6S)-5-methyl-5,6,7,8-tetrahydrofolate + NAD(+) = (6R)-5,10-methylene-5,6,7,8-tetrahydrofolate + NADH + H(+) [RHEA:19821]
Member: formate--tetrahydrofolate ligase (EC 6.3.4.3). Genes: fhs (D3227_14300, A0A3A5KT08)
  (6S)-5,6,7,8-tetrahydrofolate + formate + ATP = (6R)-10-formyltetrahydrofolate + ADP + phosphate [RHEA:20221]
Member: methylenetetrahydrofolate dehydrogenase (NADP(+)) (EC 1.5.1.5); methenyltetrahydrofolate cyclohydrolase (EC 3.5.4.9). Genes: folD (D3227_22555, A0A3A5KGX7)
  (6R)-5,10-methylene-5,6,7,8-tetrahydrofolate + NADP(+) = (6R)-5,10-methenyltetrahydrofolate + NADPH [RHEA:22812]
  (6R)-5,10-methenyltetrahydrofolate + H2O = (6R)-10-formyltetrahydrofolate + H(+) [RHEA:23700]
Member: methenyltetrahydrofolate cyclohydrolase (EC 3.5.4.9); methylenetetrahydrofolate dehydrogenase (NADP(+)) (EC 1.5.1.5). Genes: folD (D3227_22265, A0A3A5KQ42)
  (6R)-5,10-methenyltetrahydrofolate + H2O = (6R)-10-formyltetrahydrofolate + H(+) [RHEA:23700]
  (6R)-5,10-methylene-5,6,7,8-tetrahydrofolate + NADP(+) = (6R)-5,10-methenyltetrahydrofolate + NADPH [RHEA:22812]
